Valine, leucine and isoleucine degradation - Pseudomonas viciae
KEGG pathway pvk00280
Organism: Pseudomonas viciae (Prokaryotes > Bacteria > other Gammaproteobacteria > Pseudomonas)
Projected from a reference pathway through KEGG orthologs, so not all of it need apply to this organism.
Class: Metabolism > Amino acid metabolism

[Leucine degradation, leucine => acetoacetate + acetyl-CoA (module M00036, complete in this genome)]
Step 1: L-Leucine <=> 4-Methyl-2-oxopentanoate. L-Leucine + 2-Oxoglutarate <=> 4-Methyl-2-oxopentanoate + L-Glutamate (R01090, EC 2.6.1.42). Catalysed by branched-chain amino acid aminotransferase: EPZ47_12075.
Step 2: 4-Methyl-2-oxopentanoate + Enzyme N6-(lipoyl)lysine => [Dihydrolipoyllysine-residue (2-methylpropanoyl)transferase] S-(3-methylbutanoyl)dihydrolipoyllysine. 4-Methyl-2-oxopentanoate + Thiamin diphosphate <=> 3-Methyl-1-hydroxybutyl-ThPP + CO2 (R07601, EC 1.2.4.4). Catalysed by 2-oxoisovalerate dehydrogenase E1 component subunit alpha: EPZ47_12095; 2-oxoisovalerate dehydrogenase E1 component subunit beta: EPZ47_12090. Then: 3-Methyl-1-hydroxybutyl-ThPP + Enzyme N6-(lipoyl)lysine <=> [Dihydrolipoyllysine-residue (2-methylpropanoyl)transferase] S-(3-methylbutanoyl)dihydrolipoyllysine + Thiamin diphosphate (R07602, EC 1.2.4.4). Catalysed by 2-oxoisovalerate dehydrogenase E1 component subunit alpha: EPZ47_12095; 2-oxoisovalerate dehydrogenase E1 component subunit beta: EPZ47_12090.
Step 3: [Dihydrolipoyllysine-residue (2-methylpropanoyl)transferase] S-(3-methylbutanoyl)dihydrolipoyllysine => 3-Methylbutanoyl-CoA + Enzyme N6-(dihydrolipoyl)lysine. 3-Methylbutanoyl-CoA + Enzyme N6-(dihydrolipoyl)lysine <=> CoA + [Dihydrolipoyllysine-residue (2-methylpropanoyl)transferase] S-(3-methylbutanoyl)dihydrolipoyllysine (R04097, EC 2.3.1.168). Catalysed by 2-oxoisovalerate dehydrogenase E2 component (dihydrolipoyl transacylase): EPZ47_12085.
Step 4: Enzyme N6-(dihydrolipoyl)lysine => Enzyme N6-(lipoyl)lysine. Enzyme N6-(dihydrolipoyl)lysine + NAD+ <=> Enzyme N6-(lipoyl)lysine + NADH + H+ (R07618, EC 1.8.1.4). Catalysed by dihydrolipoyl dehydrogenase: lpdA (EPZ47_12080), lpdA (EPZ47_20970), lpdA (EPZ47_29735).
Step 5: From the product of step 3: 3-Methylbutanoyl-CoA => 3-Methylcrotonyl-CoA. 3-Methylbutanoyl-CoA + FAD <=> 3-Methylcrotonyl-CoA + FADH2 (R04095, EC 1.3.8.4, 1.3.8.7). Catalysed by acyl-CoA dehydrogenase: EPZ47_10055, EPZ47_16025, EPZ47_18725; isovaleryl-CoA dehydrogenase: EPZ47_10030.
Step 6: 3-Methylcrotonyl-CoA => 3-Methylglutaconyl-CoA. ATP + 3-Methylcrotonyl-CoA + HCO3- <=> ADP + Orthophosphate + 3-Methylglutaconyl-CoA (R04138, EC 6.4.1.4). Catalysed by 3-methylcrotonyl-CoA carboxylase alpha subunit: EPZ47_10015; 3-methylcrotonyl-CoA carboxylase beta subunit: EPZ47_10025.
Step 7: 3-Methylglutaconyl-CoA <=> (S)-3-Hydroxy-3-methylglutaryl-CoA. (S)-3-Hydroxy-3-methylglutaryl-CoA <=> 3-Methylglutaconyl-CoA + H2O (R02085, EC 4.2.1.18). Catalysed by methylglutaconyl-CoA hydratase: EPZ47_10020.
Step 8: (S)-3-Hydroxy-3-methylglutaryl-CoA => Acetoacetate. (S)-3-Hydroxy-3-methylglutaryl-CoA <=> Acetyl-CoA + Acetoacetate (R01360, EC 4.1.3.4). Catalysed by hydroxymethylglutaryl-CoA lyase: EPZ47_10040.

[Further reactions]
- Propanoyl-CoA => (S)-Methylmalonyl-CoA. ATP + Propanoyl-CoA + HCO3- <=> ADP + Orthophosphate + (S)-Methylmalonyl-CoA (R01859, EC 6.4.1.3). Catalysed by acetyl-CoA/propionyl-CoA/long-chain acyl-CoA carboxylase, biotin carboxylase, biotin carboxyl carrier protein: EPZ47_25845.
- L-Leucine <=> 4-Methyl-2-oxopentanoate. L-Leucine + H2O + NAD+ <=> 4-Methyl-2-oxopentanoate + Ammonia + NADH + H+ (R01088, EC 1.4.1.9). Catalysed by leucine dehydrogenase: EPZ47_04795.
- 3-Methyl-2-oxobutanoic acid + Thiamin diphosphate => 2-Methyl-1-hydroxypropyl-ThPP. 3-Methyl-2-oxobutanoic acid + Thiamin diphosphate <=> 2-Methyl-1-hydroxypropyl-ThPP + CO2 (R07599, EC 1.2.4.4). Catalysed by 2-oxoisovalerate dehydrogenase E1 component subunit alpha: EPZ47_12095; 2-oxoisovalerate dehydrogenase E1 component subunit beta: EPZ47_12090.
- 2-Methyl-1-hydroxypropyl-ThPP + Enzyme N6-(lipoyl)lysine <=> [Dihydrolipoyllysine-residue (2-methylpropanoyl)transferase] S-(2-methylpropanoyl)dihydrolipoyllysine + Thiamin diphosphate (R07600, EC 1.2.4.4). Catalysed by 2-oxoisovalerate dehydrogenase E1 component subunit alpha: EPZ47_12095; 2-oxoisovalerate dehydrogenase E1 component subunit beta: EPZ47_12090.
- (S)-3-Methyl-2-oxopentanoic acid + Thiamin diphosphate => 2-Methyl-1-hydroxybutyl-ThPP. (S)-3-Methyl-2-oxopentanoic acid + Thiamin diphosphate <=> 2-Methyl-1-hydroxybutyl-ThPP + CO2 (R07603, EC 1.2.4.4). Catalysed by 2-oxoisovalerate dehydrogenase E1 component subunit alpha: EPZ47_12095; 2-oxoisovalerate dehydrogenase E1 component subunit beta: EPZ47_12090.
- Enzyme N6-(lipoyl)lysine + 2-Methyl-1-hydroxybutyl-ThPP => [Dihydrolipoyllysine-residue (2-methylpropanoyl)transferase] S-(2-methylbutanoyl)dihydrolipoyllysine + Thiamin diphosphate. 2-Methyl-1-hydroxybutyl-ThPP + Enzyme N6-(lipoyl)lysine <=> [Dihydrolipoyllysine-residue (2-methylpropanoyl)transferase] S-(2-methylbutanoyl)dihydrolipoyllysine + Thiamin diphosphate (R07604, EC 1.2.4.4). Catalysed by 2-oxoisovalerate dehydrogenase E1 component subunit alpha: EPZ47_12095; 2-oxoisovalerate dehydrogenase E1 component subunit beta: EPZ47_12090.
- [Dihydrolipoyllysine-residue (2-methylpropanoyl)transferase] S-(2-methylbutanoyl)dihydrolipoyllysine => (S)-2-Methylbutanoyl-CoA + Enzyme N6-(dihydrolipoyl)lysine. (S)-2-Methylbutanoyl-CoA + Enzyme N6-(dihydrolipoyl)lysine <=> CoA + [Dihydrolipoyllysine-residue (2-methylpropanoyl)transferase] S-(2-methylbutanoyl)dihydrolipoyllysine (R03174, EC 2.3.1.168). Catalysed by 2-oxoisovalerate dehydrogenase E2 component (dihydrolipoyl transacylase): EPZ47_12085.
- (S)-2-Methylbutanoyl-CoA => 2-Methylbut-2-enoyl-CoA. (S)-2-Methylbutanoyl-CoA + Acceptor <=> 2-Methylbut-2-enoyl-CoA + Reduced acceptor (R03172, EC 1.3.8.1, 1.3.8.7). Catalysed by butyryl-CoA dehydrogenase: EPZ47_14490; acyl-CoA dehydrogenase: EPZ47_10055, EPZ47_16025, EPZ47_18725.
- 2-Methylbut-2-enoyl-CoA => (2S,3S)-3-Hydroxy-2-methylbutanoyl-CoA. (2S,3S)-3-Hydroxy-2-methylbutanoyl-CoA <=> 2-Methylbut-2-enoyl-CoA + H2O (R04204, EC 4.2.1.17). Catalysed by enoyl-CoA hydratase: EPZ47_14495; 3-hydroxyacyl-CoA dehydrogenase / enoyl-CoA hydratase / 3-hydroxybutyryl-CoA epimerase: EPZ47_20260; 3-hydroxyacyl-CoA dehydrogenase / enoyl-CoA hydratase / 3-hydroxybutyryl-CoA epimerase / enoyl-CoA isomerase: fadB (EPZ47_09480).
- (2S,3S)-3-Hydroxy-2-methylbutanoyl-CoA <=> 2-Methylacetoacetyl-CoA. (2S,3S)-3-Hydroxy-2-methylbutanoyl-CoA + NAD+ <=> 2-Methylacetoacetyl-CoA + NADH + H+ (R04203, EC 1.1.1.35). Catalysed by 3-hydroxyacyl-CoA dehydrogenase / enoyl-CoA hydratase / 3-hydroxybutyryl-CoA epimerase: EPZ47_20260; 3-hydroxyacyl-CoA dehydrogenase / enoyl-CoA hydratase / 3-hydroxybutyryl-CoA epimerase / enoyl-CoA isomerase: fadB.
- 2-Methylacetoacetyl-CoA => Propanoyl-CoA + Acetyl-CoA. Propanoyl-CoA + Acetyl-CoA <=> CoA + 2-Methylacetoacetyl-CoA (R00927, EC 2.3.1.16). Catalysed by acetyl-CoA acyltransferase: EPZ47_08295, fadA (EPZ47_09485).
- Acetyl-CoA <=> Acetoacetyl-CoA. 2 Acetyl-CoA <=> CoA + Acetoacetyl-CoA (R00238, EC 2.3.1.16, 2.3.1.9). Catalysed by acetyl-CoA C-acetyltransferase: EPZ47_10345, EPZ47_14485, EPZ47_20265, EPZ47_03295; acetyl-CoA acyltransferase: EPZ47_08295, fadA.
- [Dihydrolipoyllysine-residue (2-methylpropanoyl)transferase] S-(2-methylpropanoyl)dihydrolipoyllysine => 2-Methylpropanoyl-CoA + Enzyme N6-(dihydrolipoyl)lysine. 2-Methylpropanoyl-CoA + Enzyme N6-(dihydrolipoyl)lysine <=> CoA + [Dihydrolipoyllysine-residue (2-methylpropanoyl)transferase] S-(2-methylpropanoyl)dihydrolipoyllysine (R02662, EC 2.3.1.168). Catalysed by 2-oxoisovalerate dehydrogenase E2 component (dihydrolipoyl transacylase): EPZ47_12085.
- 2-Methylpropanoyl-CoA => 2-Methylprop-2-enoyl-CoA. 2-Methylpropanoyl-CoA + Acceptor <=> 2-Methylprop-2-enoyl-CoA + Reduced acceptor (R02661, EC 1.3.8.1, 1.3.8.7). Catalysed by butyryl-CoA dehydrogenase: EPZ47_14490; acyl-CoA dehydrogenase: EPZ47_10055, EPZ47_16025, EPZ47_18725.
- 2-Methylprop-2-enoyl-CoA => (S)-3-Hydroxyisobutyryl-CoA. 2-Methylprop-2-enoyl-CoA + H2O <=> (S)-3-Hydroxyisobutyryl-CoA (R04224, EC 4.2.1.17). Catalysed by enoyl-CoA hydratase: EPZ47_14495; 3-hydroxyacyl-CoA dehydrogenase / enoyl-CoA hydratase / 3-hydroxybutyryl-CoA epimerase: EPZ47_20260; 3-hydroxyacyl-CoA dehydrogenase / enoyl-CoA hydratase / 3-hydroxybutyryl-CoA epimerase / enoyl-CoA isomerase: fadB.
- (S)-3-Hydroxyisobutyrate <=> (S)-Methylmalonate semialdehyde. (S)-3-Hydroxyisobutyrate + NAD+ <=> (S)-Methylmalonate semialdehyde + NADH + H+ (R05066, EC 1.1.1.31). Catalysed by 3-hydroxyisobutyrate dehydrogenase: mmsB (EPZ47_03525).
- (S)-Methylmalonate semialdehyde => Methylmalonate. (S)-Methylmalonate semialdehyde + NAD+ + H2O <=> Methylmalonate + NADH + H+ (R03869, EC 1.2.1.3). Catalysed by aldehyde dehydrogenase (NAD+): EPZ47_11505, EPZ47_17895, EPZ47_18565.
- 3-Methylcrotonyl-CoA <=> 3-Hydroxyisovaleryl-CoA. 3-Hydroxyisovaleryl-CoA <=> 3-Methylcrotonyl-CoA + H2O (R04137, EC 4.2.1.17). Catalysed by enoyl-CoA hydratase: EPZ47_14495; 3-hydroxyacyl-CoA dehydrogenase / enoyl-CoA hydratase / 3-hydroxybutyryl-CoA epimerase: EPZ47_20260; 3-hydroxyacyl-CoA dehydrogenase / enoyl-CoA hydratase / 3-hydroxybutyryl-CoA epimerase / enoyl-CoA isomerase: fadB.
- Acetoacetate <=> Acetoacetyl-CoA. Succinyl-CoA + Acetoacetate <=> Succinate + Acetoacetyl-CoA (R00410, EC 2.8.3.5). Catalysed by 3-oxoacid CoA-transferase subunit A: EPZ47_10355; 3-oxoacid CoA-transferase subunit B: EPZ47_10350.
- Acetoacetate => Acetoacetyl-CoA. ATP + Acetoacetate + CoA <=> AMP + Diphosphate + Acetoacetyl-CoA (R01357, EC 6.2.1.16). Catalysed by acetoacetyl-CoA synthetase: EPZ47_10690.
- L-Valine <=> 3-Methyl-2-oxobutanoic acid. L-Valine + 2-Oxoglutarate <=> 3-Methyl-2-oxobutanoic acid + L-Glutamate (R01214, EC 2.6.1.42). Catalysed by branched-chain amino acid aminotransferase: EPZ47_12075.
- L-Valine <=> 3-Methyl-2-oxobutanoic acid. L-Valine + H2O + NAD+ <=> 3-Methyl-2-oxobutanoic acid + Ammonia + NADH + H+ (R01434, EC 1.4.1.9). Catalysed by leucine dehydrogenase: EPZ47_04795.
- 2-Methyl-3-oxopropanoate => Propanoyl-CoA. 2-Methyl-3-oxopropanoate + CoA + NAD+ <=> Propanoyl-CoA + CO2 + NADH + H+ (R00922, EC 1.2.1.27). Catalysed by malonate-semialdehyde dehydrogenase (acetylating) / methylmalonate-semialdehyde dehydrogenase: EPZ47_12235, EPZ47_03450, EPZ47_03520.
- L-Isoleucine <=> (S)-3-Methyl-2-oxopentanoic acid. L-Isoleucine + 2-Oxoglutarate <=> (S)-3-Methyl-2-oxopentanoic acid + L-Glutamate (R02199, EC 2.6.1.42). Catalysed by branched-chain amino acid aminotransferase: EPZ47_12075.
- L-3-Aminoisobutanoate <=> (S)-Methylmalonate semialdehyde. L-Alanine + (S)-Methylmalonate semialdehyde <=> Pyruvate + L-3-Aminoisobutanoate (R04187, EC 2.6.1.18). Catalysed by beta-alanine--pyruvate transaminase: EPZ47_11500, EPZ47_03445.
- L-3-Aminoisobutanoate <=> (S)-Methylmalonate semialdehyde. L-3-Aminoisobutanoate + 2-Oxoglutarate <=> (S)-Methylmalonate semialdehyde + L-Glutamate (R04188, EC 2.6.1.22). Catalysed by 4-aminobutyrate aminotransferase / (S)-3-amino-2-methylpropionate transaminase / 5-aminovalerate transaminase: gabT (EPZ47_17795).

[Compounds on the reference map, across all species]
Acetyl-CoA; Thiamin diphosphate; Succinyl-CoA; Propanoyl-CoA; L-Leucine; 3-Methyl-2-oxobutanoic acid; Acetoacetate; L-Valine; 4-Methyl-2-oxopentanoate; Acetoacetyl-CoA; 2-Methyl-3-oxopropanoate; (S)-3-Hydroxy-3-methylglutaryl-CoA; L-Isoleucine; 2-Methylpropanoyl-CoA; (S)-3-Methyl-2-oxopentanoic acid; (S)-Methylmalonyl-CoA; (R)-3-Amino-2-methylpropanoate; (R)-Methylmalonyl-CoA; Methylmalonate; 3-Methylbutanoyl-CoA; 3-Methylcrotonyl-CoA; 3-Methylglutaconyl-CoA; L-3-Aminoisobutanoate; 2-Methylacetoacetyl-CoA; 2-Methylbut-2-enoyl-CoA; 2-Methylprop-2-enoyl-CoA; (2S,3S)-3-Hydroxy-2-methylbutanoyl-CoA; Branched chain fatty acid; 3-Hydroxyisovaleryl-CoA; (S)-3-Hydroxyisobutyryl-CoA; (S)-3-Hydroxyisobutyrate; (S)-Methylmalonate semialdehyde; Enzyme N6-(lipoyl)lysine; Enzyme N6-(dihydrolipoyl)lysine; 3-Methyl-1-hydroxybutyl-ThPP; [Dihydrolipoyllysine-residue (2-methylpropanoyl)transferase] S-(3-methylbutanoyl)dihydrolipoyllysine; 2-Methyl-1-hydroxypropyl-ThPP; [Dihydrolipoyllysine-residue (2-methylpropanoyl)transferase] S-(2-methylpropanoyl)dihydrolipoyllysine; 2-Methyl-1-hydroxybutyl-ThPP; [Dihydrolipoyllysine-residue (2-methylpropanoyl)transferase] S-(2-methylbutanoyl)dihydrolipoyllysine; (S)-2-Methylbutanoyl-CoA; 3-Hydroxyisovalerate

[Modules complete in this genome]
- Leucine degradation, leucine => acetoacetate + acetyl-CoA (M00036)

[Related pathways]
- Citrate cycle (TCA cycle); Pyrimidine metabolism; Valine, leucine and isoleucine biosynthesis; Propanoate metabolism; Terpenoid backbone biosynthesis
